Heme O biosynthesis in Pusillimonas noertemannii

Class: Porphyrin-containing compound metabolism. Proteins placed by automatic annotation (unreviewed entries).

Sub-pathway: heme O from protoheme
Step 1 of 1: heme o synthase (EC 2.5.1.141). Genes: ctaB (C7440_2131, A0A2U1CNP0)
  heme b + (2E,6E)-farnesyl diphosphate + H2O = Fe(II)-heme o + diphosphate [RHEA:28070]
